Organism: Daucus carota
Source: MapMan bin assignment (PLAZA 5.0)

Class-B endo-1,4-beta-glucanase (5):
DCAR_002855, DCAR_012377, DCAR_018320, DCAR_023931, DCAR_026792

Class-C endo-1,4-beta-glucanase (4):
DCAR_002574, DCAR_005042, DCAR_026906, DCAR_027704

MapMan bin: Cell wall organisation > cellulose > cellulose modification
Identifier: 21.1.3
Parent bin: Cell wall organisation > cellulose
Child terms with annotated genes: Cell wall organisation > cellulose > cellulose modification > class-B endo-1,4-beta-glucanase (5); Cell wall organisation > cellulose > cellulose modification > class-C endo-1,4-beta-glucanase (4)
